One subsystem of EMBL GEMs Nakamurella multipartita DSM 44233, a genome-scale metabolic model of Nakamurella multipartita DSM 44233: 33 reactions and 35 genes.
The model file names no subsystems; reactions are grouped by the subsystem or pathway that their identifiers have in BiGG, VMH, KEGG or MetaCyc, so a group may be only a fragment of its pathway.

- N2-Acetyl-L-ornithine + H2O -> Acetate + Ornithine in the cytosol. Acetylornithine deacetylase (EC 3.5.1.16), encoded by WP_015747993.1.
- Carbamoyl phosphate + Ornithine <-> L-Citrulline + H+ + Phosphate in the cytosol. Ornithine carbamoyltransferase (EC 2.1.3.3), encoded by WP_015748994.1 or WP_015749241.1.
- L-Aspartate + ATP + L-Citrulline -> AMP + N(omega)-(L-Arginino)succinate + H+ + Diphosphate in the cytosol. Argininosuccinate synthase (EC 6.3.4.5), encoded by WP_015749239.1.
- N(omega)-(L-Arginino)succinate <-> L-Arginine + Fumarate in the cytosol. Argininosuccinate lyase (EC 4.3.2.1), encoded by WP_015749238.1 or WP_015749239.1.
- L-Arginine + H+ -> Agmatine + CO2 in the cytosol. Arginine decarboxylase (EC 4.1.1.19), encoded by WP_015750378.1.
- Agmatine + H2O -> Putrescine + Urea in the cytosol. Agmatinase (EC 3.5.3.11), encoded by WP_015749918.1.
- 2-Oxoglutarate + Putrescine -> 4-Aminobutanal + L-Glutamate in the cytosol. Putrescine Transaminase (EC 2.6.1.82), encoded by WP_015750205.1.
- 4-Aminobutanal + H2O + Nicotinamide adenine dinucleotide -> 4-Aminobutanoate + 2 H+ + Nicotinamide adenine dinucleotide - reduced in the cytosol. Aminobutyraldehyde dehydrogenase (EC 1.2.1.3), encoded by WP_015746658.1 or WP_015750021.1.
- 4-Aminobutanoate + 2-Oxoglutarate -> L-Glutamate + Succinic semialdehyde in the cytosol. 4-aminobutyrate transaminase (EC 2.6.1.19), encoded by WP_041369415.1 or WP_041371766.1.
- Acetyl-CoA + L-Glutamate -> N-Acetyl-L-glutamate + Coenzyme A + H+ in the cytosol. N-acetylglutamate synthase (EC 2.3.1.1), encoded by WP_015748030.1 or WP_015749244.1.
- N-Acetyl-L-glutamate + ATP -> N-Acetyl-L-glutamyl 5-phosphate + ADP in the cytosol. Acetylglutamate kinase (EC 2.7.2.8), encoded by WP_015749243.1.
- N-Acetyl-L-glutamate 5-semialdehyde + Nicotinamide adenine dinucleotide phosphate + Phosphate <-> N-Acetyl-L-glutamyl 5-phosphate + H+ + Nicotinamide adenine dinucleotide phosphate - reduced in the cytosol. N-acetyl-g-glutamyl-phosphate reductase (EC 1.2.1.38), encoded by WP_015749245.1.
- N2-Acetyl-L-ornithine + 2-Oxoglutarate <-> N-Acetyl-L-glutamate 5-semialdehyde + L-Glutamate in the cytosol. Acetylornithine transaminase (EC 2.6.1.11), encoded by WP_015749242.1.
- N-Acetyl-L-glutamate 5-semialdehyde + H2O -> Acetate + L-Glutamate 5-semialdehyde in the cytosol. N-acetylornithine deacetylase, encoded by WP_015747993.1.
- L-Glutamate 5-semialdehyde -> 1-Pyrroline-5-carboxylate + H+ + H2O in the cytosol. L-glutamate 5-semialdehyde dehydratase (spontaneous), spontaneous (no gene).
- 1-Pyrroline-5-carboxylate + 2 H2O + Nicotinamide adenine dinucleotide -> L-Glutamate + H+ + Nicotinamide adenine dinucleotide - reduced in the cytosol. 1-pyrroline-5-carboxylate dehydrogenase (EC 1.5.1.12), encoded by WP_012814110.1.
- ATP + L-Glutamate -> ADP + L-Glutamate 5-phosphate in the cytosol. Glutamate 5-kinase (EC 2.7.2.11), encoded by WP_015746811.1.
- L-Glutamate 5-phosphate + H+ + Nicotinamide adenine dinucleotide phosphate - reduced -> L-Glutamate 5-semialdehyde + Nicotinamide adenine dinucleotide phosphate + Phosphate in the cytosol. Glutamate-5-semialdehyde dehydrogenase (EC 1.2.1.41), encoded by WP_015746812.1.
- L-Glutamate 5-phosphate + H+ + Nicotinamide adenine dinucleotide - reduced -> L-Glutamate 5-semialdehyde + Nicotinamide adenine dinucleotide + Phosphate in the cytosol. Glutamate 5 semialdehyde dehydrogenase (EC 1.2.1.41), encoded by WP_015746812.1.
- 1-Pyrroline-5-carboxylate + 2 H+ + Nicotinamide adenine dinucleotide phosphate - reduced -> Nicotinamide adenine dinucleotide phosphate + L-Proline in the cytosol. Pyrroline-5-carboxylate reductase (EC 1.5.1.2), encoded by WP_015746224.1.
- Flavin adenine dinucleotide oxidized + L-Proline -> 1-Pyrroline-5-carboxylate + Flavin adenine dinucleotide reduced + H+ in the cytosol. Proline dehydrogenase (EC 1.5.99.8), encoded by WP_041369600.1.
- 1-Pyrroline-5-carboxylate + 2 H+ + Nicotinamide adenine dinucleotide - reduced -> Nicotinamide adenine dinucleotide + L-Proline in the cytosol. Pyrroline-5-carboxylate reductase(nadh) (EC 1.5.99.8), encoded by WP_015746224.1.
- H2O + Nicotinamide adenine dinucleotide + Succinic semialdehyde -> 2 H+ + Nicotinamide adenine dinucleotide - reduced + Succinate in the cytosol. Succinate-semialdehyde dehydrogenase (NAD) (EC 1.2.1.24), encoded by WP_012814150.1 or WP_015750042.1.
- H2O + Nicotinamide adenine dinucleotide phosphate + Succinic semialdehyde -> 2 H+ + Nicotinamide adenine dinucleotide phosphate - reduced + Succinate in the cytosol. Succinate-semialdehyde dehydrogenase (NADP) (EC 1.2.1.79), encoded by WP_015748133.1 or WP_015750042.1.
- L-Arginine + Pyruvate <-> L-Alanine + 2-Oxoarginine in the cytosol. L Arginine pyruvate transaminase (EC 2.6.1.84), encoded by WP_015745855.1.
- H+ + 2-Oxoarginine -> CO2 + 4-Guanidinobutanal in the cytosol. Oxoarginine decarboxylase (EC 4.1.1.75), encoded by WP_015748163.1.
- H2O + Nicotinamide adenine dinucleotide + 4-Guanidinobutanal -> 2 H+ + Nicotinamide adenine dinucleotide - reduced + 4 Guanidinobutanoate in the cytosol. 4 Guanidinobutanoate (EC 1.2.1.54), no gene assigned.
- H2O + 4 Guanidinobutanoate -> 4-Aminobutanoate + Urea in the cytosol. 4-Guanidinobutanoate amidinohydrolase (EC 3.5.3.7), encoded by WP_015748162.1.
- Ornithine -> Ammonium + L-Proline in the cytosol. Ornithine cyclodeaminase (EC 4.3.1.12), encoded by WP_015748998.1.
- H+ + Ornithine -> CO2 + Putrescine in the cytosol. Ornithine Decarboxylase (EC 4.1.1.17), encoded by WP_015750122.1.
- 2-Oxoglutarate + Ornithine -> L-Glutamate + L-Glutamate 5-semialdehyde in the cytosol. Ornithine transaminase (EC 2.6.1.13), encoded by WP_015748719.1 or WP_015750205.1.
- H2O + L-Prolinylglycine -> Glycine + L-Proline in the cytosol. Aminopeptidase (pro-gly), encoded by WP_015747158.1 or WP_015748625.1.
- 2 ATP + L-Glutamine + H2O + Bicarbonate -> 2 ADP + Carbamoyl phosphate + L-Glutamate + 2 H+ + Phosphate in the cytosol. Carbamoyl-phosphate synthase (glutamine-hydrolysing) (EC 6.3.5.5), encoded by WP_015749388.1 or WP_015749389.1.

Subsystem: Arginine and proline metabolism